One subsystem of EMBL GEMs Acidomonas methanolica NBRC 104435 MB58, a genome-scale metabolic model of Acidomonas methanolica NBRC 104435 MB58: 16 reactions and 10 genes.
The model file names no subsystems; reactions are grouped by the subsystem or pathway that their identifiers have in BiGG, VMH, KEGG or MetaCyc, so a group may be only a fragment of its pathway.

1. Lysine oxygenase, EC 1.13.12.2
   L-Lysine + O2 => CO2 + H+ + H2O + 5-Aminopentanamide  (cytosol)
   Genes: WP_042060827.1

2. APENTAMAH, EC 3.5.1.30
   H2O + 5-Aminopentanamide => 5-Aminopentanoate + Ammonia  (cytosol)
   Genes: WP_042056985.1

3. 5-aminopentanoate:2-oxoglutarate aminotransferase, EC 2.6.1.48
   2-Oxoglutarate + 5-Aminopentanoate <=> L-Glutamate + 5-Oxopentanoate  (cytosol)

4. 2 aminoadipate transaminase, EC 2.6.1.39
   L-Glutamate + 2 Oxoadipate <=> 2-Oxoglutarate + L 2 Aminoadipate  (cytosol)

5. D Lysine2 oxoglutarate aminotransferase
   2-Oxoglutarate + D-Lysine <=> D-Glutamate + 6-Amino-2-oxohexanoate  (cytosol)

6. PPD2CSPp spontaneous cyclization reaction
   6-Amino-2-oxohexanoate <=> H2O + Delta1-Piperideine-2-carboxylate  (cytosol)

7. L PipecolateNADP 2 oxidoreductase, EC 1.5.1.21
   H+ + NADPH + Delta1-Piperideine-2-carboxylate => NADP+ + L-Pipecolate  (cytosol)

8. L Pipecolateoxygen 1 6 oxidoreductase, EC 1.5.3.7
   O2 + L-Pipecolate => H+ + Hydrogen peroxide + 2,3,4,5-Tetrahydropyridine-2-carboxylate  (cytosol)
   Genes: WP_081797603.1

9. AAPSAS, EC 1.2.1.31, 1.4.1.18
   H+ + H2O + 2,3,4,5-Tetrahydropyridine-2-carboxylate <=> L 2 Aminoadipate 6 semialdehyde  (cytosol)

10. L-aminoadipate-semialdehyde dehydrogenase (NADH), EC 1.2.1.31
   H2O + NAD+ + L 2 Aminoadipate 6 semialdehyde => 2 H+ + NADH + L 2 Aminoadipate  (cytosol)
   Genes: WP_042055982.1

11. Glutarate-semialdehyde:NAD+ oxidoreductase, EC 1.2.1.20
   H2O + NAD+ + 5-Oxopentanoate => 2 H+ + NADH + Glutarate  (cytosol)
   Genes: WP_042055171.1 or WP_081797447.1 or WP_081797548.1

12. Glutaryl-CoA synthetase, EC 6.2.1.6
   ATP + CoA + Glutarate => ADP + Phosphate + Glutaryl-CoA  (cytosol)
   Genes: WP_042060205.1

13. Glutaryl-CoA dehydrogenase (citosol), EC 1.3.99.7
   FAD + H+ + Glutaryl-CoA => Crotonoyl-CoA + CO2 + FADH2  (cytosol)

14. Lysine racemase, EC 5.1.1.9
   L-Lysine <=> D-Lysine  (cytosol)

15. 2 Oxoadipatelipoamde 2 oxidoreductase decarboxylating and acceptor succinylating, EC 1.2.4.2
   H+ + 2 Oxoadipate + Lipoamide => CO2 + S-Glutaryldihydrolipoamide  (cytosol)
   Genes: WP_042060734.1

16. Glutaryl CoAdihydrolipoamide S succinyltransferase, EC 2.3.1.61
   CoA + S-Glutaryldihydrolipoamide => Dihydrolipoamide + Glutaryl-CoA  (cytosol)
   Genes: WP_042060732.1

Genes: WP_042055982.1, WP_042056985.1, WP_042060205.1, WP_042060732.1, WP_081797603.1, WP_042060827.1, WP_042060734.1, WP_042055171.1, WP_081797447.1, WP_081797548.1

Subsystem: Lysine metabolism